EMBL GEMs Acinetobacter marinus ANC 3699: Purine and Pyrimidine Biosynthesis
Organism: Acinetobacter marinus ANC 3699
23 reactions and 21 genes.
The model file names no subsystems; reactions are grouped by the subsystem or pathway that their identifiers have in BiGG, VMH, KEGG or MetaCyc, so a group may be only a fragment of its pathway.

1. Adenylosuccinate synthase, EC 6.3.4.4
   L-Aspartate + GTP + IMP => N6-(1,2-Dicarboxyethyl)-AMP + GDP + 2 H+ + Phosphate  (cytosol)
   Genes: WP_092615848.1

2. Adenylsuccinate lyase, EC 4.3.2.2
   N6-(1,2-Dicarboxyethyl)-AMP <=> AMP + Fumarate  (cytosol)
   Genes: WP_092615506.1

3. Adenylosuccinate lyase, EC 4.3.2.2
   (S)-2-[5-Amino-1-(5-phospho-D-ribosyl)imidazole-4-carboxamido]succinate <=> 5-Amino-1-(5-Phospho-D-ribosyl)imidazole-4-carboxamide + Fumarate  (cytosol)
   Genes: WP_092615506.1

4. Phosphoribosylaminoimidazolecarboxamide formyltransferase, EC 2.1.2.3
   10-Formyltetrahydrofolate + 5-Amino-1-(5-Phospho-D-ribosyl)imidazole-4-carboxamide <=> 5-Formamido-1-(5-phospho-D-ribosyl)imidazole-4-carboxamide + 5,6,7,8-Tetrahydrofolate  (cytosol)
   Genes: WP_092617797.1

5. IMP cyclohydrolase, EC 3.5.4.10
   H2O + IMP <=> 5-Formamido-1-(5-phospho-D-ribosyl)imidazole-4-carboxamide  (cytosol)
   Genes: WP_092617797.1

6. Phosphoribosylglycinamide formyltransferase, EC 2.1.2.2
   10-Formyltetrahydrofolate + N1-(5-Phospho-D-ribosyl)glycinamide <=> N2-Formyl-N1-(5-phospho-D-ribosyl)glycinamide + H+ + 5,6,7,8-Tetrahydrofolate  (cytosol)
   Genes: WP_092619213.1

7. Phosphoribosylformylglycinamidine synthase, EC 6.3.5.3
   ATP + N2-Formyl-N1-(5-phospho-D-ribosyl)glycinamide + L-Glutamine + H2O => ADP + 2-(Formamido)-N1-(5-phospho-D-ribosyl)acetamidine + L-Glutamate + H+ + Phosphate  (cytosol)
   Genes: WP_092617264.1

8. Phosphoribosylaminoimidazole synthase, EC 6.3.3.1
   ATP + 2-(Formamido)-N1-(5-phospho-D-ribosyl)acetamidine => ADP + 5-amino-1-(5-phospho-D-ribosyl)imidazole + 2 H+ + Phosphate  (cytosol)
   Genes: WP_092619216.1

9. Aspartate carbamoyltransferase, EC 2.1.3.2
   L-Aspartate + Carbamoyl phosphate => N-Carbamoyl-L-aspartate + H+ + Phosphate  (cytosol)
   Genes: WP_092617740.1

10. Dihydroorotase, EC 3.5.2.3
   (S)-Dihydroorotate + H2O <=> N-Carbamoyl-L-aspartate + H+  (cytosol)
   Genes: WP_092615968.1 or WP_092618663.1

11. CTP synthase (glutamine), EC 6.3.4.2
   ATP + L-Glutamine + H2O + UTP => ADP + CTP + L-Glutamate + 2 H+ + Phosphate  (cytosol)
   Genes: WP_092615168.1

12. Dihydoorotic acid dehydrogenase (quinone8)
   (S)-Dihydroorotate + Ubiquinone-8 => Orotate + Ubiquinol-8  (cytosol)
   Genes: WP_092615980.1

13. Orotate phosphoribosyltransferase, EC 2.4.2.10
   Orotidine 5'-phosphate + Diphosphate <=> Orotate + 5-Phospho-alpha-D-ribose 1-diphosphate  (cytosol)
   Genes: WP_092619700.1

14. Glutamine phosphoribosyldiphosphate amidotransferase, EC 2.4.2.14
   L-Glutamine + H2O + 5-Phospho-alpha-D-ribose 1-diphosphate => L-Glutamate + Diphosphate + 5-Phospho-beta-D-ribosylamine  (cytosol)
   Genes: WP_092614951.1

15. Phosphoribosylglycinamide synthase, EC 6.3.4.13
   ATP + Glycine + 5-Phospho-beta-D-ribosylamine <=> ADP + N1-(5-Phospho-D-ribosyl)glycinamide + H+ + Phosphate  (cytosol)
   Genes: WP_092617794.1

16. GAR transformylase-T, EC 2.1.2.-
   ATP + Formate + N1-(5-Phospho-D-ribosyl)glycinamide => ADP + N2-Formyl-N1-(5-phospho-D-ribosyl)glycinamide + H+ + Phosphate  (cytosol)
   Genes: WP_092618521.1

17. Dihydroorotic acid (menaquinone-8)
   (S)-Dihydroorotate + Menaquinone 8 => Menaquinol 8 + Orotate  (cytosol)
   Genes: WP_092615980.1

18. Dihydoorotic acid dehydrogenase  irreversible, EC 1.3.99.11
   (S)-Dihydroorotate + O2 => Hydrogen peroxide + Orotate  (cytosol)
   Genes: WP_092615980.1

19. IMP dehydrogenase, EC 1.1.1.205
   H2O + IMP + Nicotinamide adenine dinucleotide => H+ + Nicotinamide adenine dinucleotide - reduced + Xanthosine 5'-phosphate  (cytosol)
   Genes: WP_092615435.1 or WP_092620735.1

20. GMP synthase, EC 6.3.5.2
   ATP + Ammonium + Xanthosine 5'-phosphate => AMP + GMP + 2 H+ + Diphosphate  (cytosol)
   Genes: WP_092616698.1

21. GMP synthase, EC 6.3.5.2
   ATP + L-Glutamine + H2O + Xanthosine 5'-phosphate => AMP + L-Glutamate + GMP + 2 H+ + Diphosphate  (cytosol)
   Genes: WP_092616698.1 or WP_092619785.1

22. Orotidine-5'-phosphate decarboxylase, EC 4.1.1.23
   H+ + Orotidine 5'-phosphate => CO2 + UMP  (cytosol)
   Genes: WP_092614301.1

23. Phosphoribosylaminoimidazolesuccinocarboxamide synthase, EC 6.3.2.6
   5-amino-1-(5-phospho-D-ribosyl)imidazole-4-carboxylate + L-Aspartate + ATP => (S)-2-[5-Amino-1-(5-phospho-D-ribosyl)imidazole-4-carboxamido]succinate + ADP + H+ + Phosphate  (cytosol)
   Genes: WP_092616314.1

Genes: WP_092615506.1, WP_092615848.1, WP_092617797.1, WP_092617740.1, WP_092615168.1, WP_092615980.1, WP_092615968.1, WP_092618663.1, WP_092619213.1, WP_092618521.1, WP_092614951.1, WP_092616698.1, WP_092619785.1, WP_092615435.1, WP_092620735.1, WP_092614301.1, WP_092619700.1, WP_092617794.1, WP_092619216.1, WP_092616314.1, WP_092617264.1